Coenzyme F420 biosynthesis in Nitrolancea hollandica Lb

Class: Cofactor biosynthesis. Proteins placed by automatic annotation (unreviewed entries).

Other members. Genes: NITHO_2690005 (I4EGC4)
